L-glutamate biosynthesis via GLT pathway in Globodera pallida

Class: Amino-acid biosynthesis. Proteins placed by automatic annotation (unreviewed entries).

Sub-pathway: L-glutamate from 2-oxoglutarate and L-glutamine (NAD(+) route)
Step 1 of 1: glutamate synthase (NADH) (EC 1.4.1.14). Genes: A0A183BM84
  2 L-glutamate + NAD(+) = L-glutamine + 2-oxoglutarate + NADH + H(+) [RHEA:13753]
